AGORA2 Anaerostipes caccae ERR2221232: Nucleotide salvage pathway
Organism: Anaerostipes caccae ERR2221232
3 reactions and 2 genes.

- Guanine + 5-Phospho-alpha-D-ribose 1-diphosphate -> GMP + Diphosphate in the cytosol. Guanine Phosphoribosyltransferase (EC 2.4.2.22, 2.4.2.7, 2.4.2.8), encoded by ERR2221232.contigs.RAST.CDS.1620. Rhea 25427; KEGG R01229; MetaNetX MNXR100409.
- Hypoxanthine + 5-Phospho-alpha-D-ribose 1-diphosphate -> IMP + Diphosphate in the cytosol. Hypoxanthine Phosphoribosyltransferase (Hypoxanthine) (EC 2.4.2.8), encoded by ERR2221232.contigs.RAST.CDS.1620. Rhea 17976; KEGG R01132; MetaNetX MNXR100752.
- 5-Phospho-alpha-D-ribose 1-diphosphate + uracil -> Diphosphate + UMP in the cytosol. uracil phosphoribosyltransferase (EC 2.4.2.9), encoded by unknown gene and ERR2221232.contigs.RAST.CDS.425. KEGG R00966; MetaNetX MNXR105142.